Pathway: Sulfur metabolism - Flavobacterium collinsii
KEGG pathway fcs00920
Organism: Flavobacterium collinsii (Prokaryotes > Bacteria > Bacteroidota > Flavobacterium)
Projected from a reference pathway through KEGG orthologs, so not all of it need apply to this organism.
Class: Metabolism > Energy metabolism

## Assimilatory sulfate reduction, sulfate => H2S (module M00176, partly present)
1) Sulfate <=> Adenylyl sulfate. ATP + Sulfate <=> Diphosphate + Adenylyl sulfate (R00529, EC 2.7.7.4). Catalysed by sulfate adenylyltransferase subunit 1: cysN (TRV642_1537); sulfate adenylyltransferase subunit 2: cysD (TRV642_1536).
2) Adenylyl sulfate => 3'-Phosphoadenylyl sulfate. ATP + Adenylyl sulfate <=> ADP + 3'-Phosphoadenylyl sulfate (R00509, EC 2.7.1.25). Catalysed by adenylylsulfate kinase: cysC (TRV642_4764).
3) 3'-Phosphoadenylyl sulfate => Sulfite. Thioredoxin + 3'-Phosphoadenylyl sulfate <=> Thioredoxin disulfide + Sulfite + Adenosine 3',5'-bisphosphate (R02021, EC 1.8.4.8). Catalysed by phosphoadenosine phosphosulfate reductase: cysH (TRV642_1535).
4) Sulfite <=> Hydrogen sulfide. Hydrogen sulfide + 3 NADP+ + 3 H2O <=> Sulfite + 3 NADPH + 3 H+ (R00858, EC 1.8.1.2). Catalysed by sulfite reductase (NADPH) flavoprotein alpha-component: TRV642_3676.

## Further reactions
* L-Serine => O-Acetyl-L-serine. L-Serine + Acetyl-CoA <=> O-Acetyl-L-serine + CoA (R00586, EC 2.3.1.30). Catalysed by serine O-acetyltransferase: TRV642_2691.
* Thiosulfate => Tetrathionate. 2 Thiosulfate + 2 Ferricytochrome c <=> Tetrathionate + 2 Ferrocytochrome c (R00029, EC 1.8.2.2). Catalysed by thiosulfate dehydrogenase: TRV642_2573.
* 3'-Phosphoadenylyl sulfate => Adenylyl sulfate. 3'-Phosphoadenylyl sulfate + H2O <=> Adenylyl sulfate + Orthophosphate (R00508, EC 3.1.3.7). Catalysed by bifunctional oligoribonuclease and PAP phosphatase NrnA: nrnA (TRV642_2552).
* O-Succinyl-L-homoserine + Hydrogen sulfide => Succinate + L-Homocysteine. O-Succinyl-L-homoserine + Hydrogen sulfide <=> L-Homocysteine + Succinate (R01288, EC 2.5.1.-). Catalysed by O-succinylhomoserine sulfhydrylase: metZ (TRV642_1531).
* Thiosulfate => Sulfite. Thiosulfate + Cyanide ion <=> Sulfite + Thiocyanate (R01931, EC 2.8.1.1). Catalysed by thiosulfate/3-mercaptopyruvate sulfurtransferase: sseA (TRV642_2853).
